Hexose metabolism in Serilophus lunatus

Class: Carbohydrate metabolism. Proteins placed by automatic annotation (unreviewed entries).

Member: aldose 1-epimerase (EC 5.1.3.3). Genes: Galm (SERLUN_R11680, A0A7L1CSU6)
  alpha-D-glucose = beta-D-glucose [RHEA:10264]
  alpha-D-galactose = beta-D-galactose [RHEA:28675]
Member: hexokinase (EC 2.7.1.1); glucokinase (EC 2.7.1.2). Genes: Hk1_1 (SERLUN_R10631, A0A7L1D7T8)
  D-glucose + ATP = D-glucose 6-phosphate + ADP + H(+) [RHEA:17825]
  a D-hexose + ATP = a D-hexose 6-phosphate + ADP + H(+) [RHEA:22740]
Member: hexokinase (EC 2.7.1.1); glucokinase (EC 2.7.1.2). Genes: Hk1_0 (SERLUN_R11016, A0A7L1CNJ7), Hk2 (SERLUN_R14281, A0A7L1CNK2)
  D-glucose + ATP = D-glucose 6-phosphate + ADP + H(+) [RHEA:17825]
  a D-hexose + ATP = a D-hexose 6-phosphate + ADP + H(+) [RHEA:22740]
  D-fructose + ATP = D-fructose 6-phosphate + ADP + H(+) [RHEA:16125]
Member: hexokinase (EC 2.7.1.1); glucokinase (EC 2.7.1.2). Genes: Gck (SERLUN_R08679, A0A7L1D542), Hk3 (SERLUN_R12833, A0A7L1DB01)
  D-glucose + ATP = D-glucose 6-phosphate + ADP + H(+) [RHEA:17825]
  a D-hexose + ATP = a D-hexose 6-phosphate + ADP + H(+) [RHEA:22740]
  D-fructose + ATP = D-fructose 6-phosphate + ADP + H(+) [RHEA:16125]
  D-mannose + ATP = D-mannose 6-phosphate + ADP + H(+) [RHEA:11028]
